Protein lipoylation via endogenous pathway in Halopiger xanaduensis SH-6

Class: Protein modification. Proteins placed by automatic annotation (unreviewed entries).

Sub-pathway: protein N(6)-(lipoyl)lysine from octanoyl-[acyl-carrier-protein]
Step 2 of 2: lipoyl synthase (EC 2.8.1.8). Genes: lipA (Halxa_1123, F8D9X7)
  [[Fe-S] cluster scaffold protein carrying a second [4Fe-4S](2+) cluster] + N(6)-octanoyl-L-lysyl-[protein] + 2 oxidized [2Fe-2S]-[ferredoxin] + 2 S-adenosyl-L-methionine + 4 H(+) = [[Fe-S] cluster scaffold protein] + N(6)-[(R)-dihydrolipoyl]-L-lysyl-[protein] + 4 Fe(3+) + 2 hydrogen sulfide + 2 5'-deoxyadenosine + 2 L-methionine + 2 reduced [2Fe-2S]-[ferredoxin] [RHEA:16585]
